Organism: Arachnia propionica F0230a, genome GCF_000277715.1 (Actinomycetota); 4 of 11 orthologous groups of one pathway present.

- ThiD, Hydroxymethylpyrimidine/phosphomethylpyrimidine kinase (COG0351; EC 2.7.1.49;EC 2.7.4.7): HMPREF9154_RS04165 (WP_014845956.1, 282 aa)
  4-amino-5-hydroxymethyl-2-methylpyrimidine + ATP = 4-amino-2-methyl-5-(phosphooxymethyl)pyrimidine + ADP + H(+); 4-amino-2-methyl-5-(phosphooxymethyl)pyrimidine + ATP = 4-amino-2-methyl-5-(diphosphooxymethyl)pyrimidine + ADP
- ThiE, Thiamine monophosphate synthase (COG0352; EC 2.5.1.3): HMPREF9154_RS04170 (WP_041696238.1, 217 aa)
  (1) 2-[(2R,5Z)-2-carboxy-4-methylthiazol-5(2H)-ylidene]ethyl phosphate + 4-amino-2-methyl-5-(diphosphooxymethyl)pyrimidine + 2 H(+) = thiamine phosphate + CO2 + diphosphate. (2) 2-(2-carboxy-4-methylthiazol-5-yl)ethyl phosphate + 4-amino-2-methyl-5-(diphosphooxymethyl)pyrimidine + 2 H(+) = thiamine phosphate + CO2 + diphosphate. (3) 4-methyl-5-(2-phosphooxyethyl)-thiazole + 4-amino-2-methyl-5-(diphosphooxymethyl)pyrimidine + H(+) = thiamine phosphate + diphosphate
- ThiL, Thiamine monophosphate kinase (COG0611; EC 2.7.4.16): HMPREF9154_RS06550 (WP_014846409.1, 307 aa)
  thiamine phosphate + ATP = thiamine diphosphate + ADP
- ThiM, Hydroxyethylthiazole kinase (COG2145; EC 2.7.1.50): HMPREF9154_RS04175 (WP_041696240.1, 265 aa)
  5-(2-hydroxyethyl)-4-methylthiazole + ATP = 4-methyl-5-(2-phosphooxyethyl)-thiazole + ADP + H(+)
Not found in this genome: ThiC (COG0422), ThiS (COG2104), ThiI (COG0301), ThiG (COG2022), ThiH (COG1060), ThiN (COG1564), ThiR (COG1992)

Pathway or system: Thiamine biosynthesis.
